Pentose phosphate pathway in Qipengyuania atrilutea

Class: Carbohydrate degradation. Proteins placed by automatic annotation (unreviewed entries).

Sub-pathway: D-glyceraldehyde 3-phosphate and beta-D-fructose 6-phosphate from D-ribose 5-phosphate and D-xylulose 5-phosphate (non-oxidative stage)
Step 2 of 3: transaldolase (EC 2.2.1.2). Genes: fsa (HUV48_01315, A0A850H3K6)
  D-sedoheptulose 7-phosphate + D-glyceraldehyde 3-phosphate = D-erythrose 4-phosphate + beta-D-fructose 6-phosphate [RHEA:17053]

Sub-pathway: D-ribulose 5-phosphate from D-glucose 6-phosphate (oxidative stage)
Step 1 of 3: glucose-6-phosphate dehydrogenase (NADP(+)) (EC 1.1.1.49); glucose-6-phosphate dehydrogenase [NAD(P)(+)] (EC 1.1.1.363). Genes: zwf (HUV48_08090, A0A850GZD4)
  D-glucose 6-phosphate + NADP(+) = 6-phospho-D-glucono-1,5-lactone + NADPH + H(+) [RHEA:15841]
